Biosynthesis of amino acids in Lachancea thermotolerans
Subsystem of ecModel_batch_curated (Yeast-Species-GEMs, ec_Lachancea_thermotolerans_GEM), a genome-scale metabolic model of Lachancea thermotolerans. It holds 197 reactions and 107 genes.

reaction | equation | compartment | EC | gene rule | PMID
r_0020: 2-deoxy-D-arabino-heptulosonate 7-phosphate synthetase | D-erythrose 4-phosphate + H2O + phosphoenolpyruvate → 7-phospho-2-dehydro-3-deoxy-D-arabino-heptonic acid + phosphate | mitochondrion | 2.5.1.54 | ARO3 [C5DE97_LACTC] | -
r_0069: 4-hydroxy-L-threonine synthase | 4-(phosphonooxy)-L-threonine + H2O → 4-hydroxy-L-threonine + phosphate | cytoplasm | 4.2.3.1 | THR4 [C5DBY5_LACTC] | -
r_0312: cysteine synthase | hydrogen sulfide + O-acetyl-L-serine → acetate + H+ + L-cysteine | cytoplasm | 2.5.1.47, 2.5.1.49 | MET17 [C5DGA4_LACTC] | -
r_0311: cystathionine gamma-synthase | L-cysteine + O-acetyl-L-homoserine → acetate + H+ + L-cystathionine | cytoplasm | 2.5.1.48 | STR2 [YJR130C] | -
r_0308: cystathionine b-lyase | H2O + L-cystathionine → ammonium + L-homocysteine + pyruvate | cytoplasm | 4.4.1.8 | STR3 [C5DHS0_LACTC] | -
r_0085: 5-methyltetrahydropteroyltriglutamate-homocysteine S-methyltransferase | 5-methyltetrahydropteroyltri-L-glutamic acid + L-homocysteine → L-methionine + tetrahydropteroyltri-L-glutamic acid | cytoplasm | 2.1.1.14 | MET6 [C5DE81_LACTC] | -
r_0726No1: methionine adenosyltransferase (No1) | ATP + H2O + L-methionine + 7.21501e-10 prot_C5DK50 → diphosphate + phosphate + S-adenosyl-L-methionine | cytoplasm | - | SAM2 [C5DK50_LACTC] | -
r_0727: methionine synthase | 5-methyltetrahydrofolate + L-homocysteine → H+ + L-methionine + THF | cytoplasm | 2.1.1.14 | MET6 [C5DE81_LACTC] | -
r_0502: glycine hydroxymethyltransferase | L-serine + THF → 5,10-methylenetetrahydrofolate + H2O + L-glycine | cytoplasm | 2.1.2.1 | SHM2 [YLR058C] | -
r_0502_REV: glycine hydroxymethyltransferase (reversible) | 5,10-methylenetetrahydrofolate + H2O + L-glycine → L-serine + THF | cytoplasm | 2.1.2.1 | SHM2 [YLR058C] | -
r_0689: L-serine deaminase | L-serine → ammonium + pyruvate | cytoplasm | 4.3.1.17, 4.3.1.19 | CHA1 [C5DJY9_LACTC] | -
r_0958No1: pyruvate carboxylase (No1) | ATP + bicarbonate + pyruvate + 4.6296e-06 prot_C5E2P3 → ADP + H+ + oxaloacetate + phosphate | cytoplasm | - | PYC2 [C5E2P3_LACTC] | -
arm_r_0216_REV: aspartate transaminase (reversible) (arm) | L-glutamate + oxaloacetate → pmet_r_0216_REV | cytoplasm | - | AAT2 [C5DGC6_LACTC] or AAT1 [C5DGI0_LACTC] | -
r_0216_REVNo1: aspartate transaminase (reversible) (No1) | 4.8393e-07 prot_C5DGC6 + pmet_r_0216_REV → 2-oxoglutarate + L-aspartate | cytoplasm | - | AAT2 [C5DGC6_LACTC] | -
r_0472: glutamate synthase (NADH2) | 2-oxoglutarate + H+ + L-glutamine + NADH → 2 L-glutamate + NAD | cytoplasm | 1.4.1.14 | GLT1 [C5DCP3_LACTC] | -
r_0018: 2-aminoadipate transaminase | 2-oxoadipic acid + L-glutamate → 2-oxoglutarate + L-2-aminoadipate | cytoplasm | 2.6.1.39, 2.6.1.57, 2.6.1.7 | YER152C [C5DNT2_LACTC] or ARO8 [C5DLN0_LACTC] or BNA3 [C5E361_LACTC] | -
r_0663: isoleucine transaminase | 2-oxoglutarate + L-isoleucine → (S)-3-methyl-2-oxopentanoate + L-glutamate | cytoplasm | 2.6.1.42 | BAT2 [YJR148W] | -
r_0663_REV: isoleucine transaminase (reversible) | (S)-3-methyl-2-oxopentanoate + L-glutamate → 2-oxoglutarate + L-isoleucine | cytoplasm | 2.6.1.42 | BAT2 [YJR148W] | -
r_0699: leucine transaminase | 2-oxoglutarate + L-leucine → 4-methyl-2-oxopentanoate + L-glutamate | cytoplasm | 2.6.1.42 | BAT2 [YJR148W] | -
r_0699_REV: leucine transaminase (reversible) | 4-methyl-2-oxopentanoate + L-glutamate → 2-oxoglutarate + L-leucine | cytoplasm | 2.6.1.42 | BAT2 [YJR148W] | -
r_0851: phenylalanine transaminase | 2-oxoglutarate + L-phenylalanine → keto-phenylpyruvate + L-glutamate | cytoplasm | 2.6.1.39, 2.6.1.57 | ARO8 [C5DLN0_LACTC] | -
r_0851_REV: phenylalanine transaminase (reversible) | keto-phenylpyruvate + L-glutamate → 2-oxoglutarate + L-phenylalanine | cytoplasm | 2.6.1.39, 2.6.1.57 | ARO8 [C5DLN0_LACTC] | -
r_1056: tryptophan transaminase | 2-oxoglutarate + L-tryptophan → indole-3-pyruvate + L-glutamate | cytoplasm | 2.6.1.39, 2.6.1.57 | ARO8 [C5DLN0_LACTC] | -
r_0468: glutamate 5-kinase | ATP + L-glutamate → ADP + L-gamma-glutamyl phosphate | cytoplasm | 2.7.2.11 | PRO1 [C5DM50_LACTC] | -
r_0473: glutamate-5-semialdehyde dehydrogenase | H+ + L-gamma-glutamyl phosphate + NADPH → L-glutamic 5-semialdehyde + NADP(+) + phosphate | cytoplasm | 1.2.1.41 | PRO2 [C5DG37_LACTC] | -
r_0659: isocitrate dehydrogenase (NADP) | isocitrate + NADP(+) → 2-oxoglutarate + CO2 + NADPH | cytoplasm | 1.1.1.42 | IDP2 [YLR174W] | -
r_1087: valine transaminase | 2-oxoglutarate + L-valine → 3-methyl-2-oxobutanoate + L-glutamate | cytoplasm | 2.6.1.42 | BAT2 [YJR148W] | -
r_0024: 2-isopropylmalate synthase | 3-methyl-2-oxobutanoate + acetyl-CoA + H2O → 2-isopropylmalate + CoA + H+ | cytoplasm | 2.3.3.13 | LEU4 [C5DGX9_LACTC] or LEU9 [YOR108W] | -
r_0023_REVNo1: 2-isopropylmalate hydratase (reversible) (No1) | 2-isopropylmalate + 2.9965e-05 prot_C5DHW7 → 2-isopropylmaleic acid + H2O | cytoplasm | - | LEU1 [C5DHW7_LACTC] | -
r_0023No1: 2-isopropylmalate hydratase (No1) | 2-isopropylmaleic acid + H2O + 2.9965e-05 prot_C5DHW7 → 2-isopropylmalate | cytoplasm | - | LEU1 [C5DHW7_LACTC] | -
r_0060_REVNo1: 3-isopropylmalate dehydratase (reversible) (No1) | 2-isopropylmaleic acid + H2O + 2.9965e-05 prot_C5DHW7 → (2R,3S)-3-isopropylmalate | cytoplasm | - | LEU1 [C5DHW7_LACTC] | -
r_0060No1: 3-isopropylmalate dehydratase (No1) | (2R,3S)-3-isopropylmalate + 2.9965e-05 prot_C5DHW7 → 2-isopropylmaleic acid + H2O | cytoplasm | - | LEU1 [C5DHW7_LACTC] | -
r_0061No1: 3-isopropylmalate dehydrogenase (No1) | (2R,3S)-3-isopropylmalate + NAD + 3.0694e-05 prot_C5E3C4 → (2S)-2-isopropyl-3-oxosuccinate + H+ + NADH | cytoplasm | - | LEU2 [C5E3C4_LACTC] | -
r_0029: 2-oxo-4-methyl-3-carboxypentanoate decarboxylation | (2S)-2-isopropyl-3-oxosuccinate + H+ → 4-methyl-2-oxopentanoate + CO2 | cytoplasm | 2.6.1.42 | BAT2 [YJR148W] | -
r_1087_REV: valine transaminase (reversible) | 3-methyl-2-oxobutanoate + L-glutamate → 2-oxoglutarate + L-valine | cytoplasm | 2.6.1.42 | BAT2 [YJR148W] | -
r_0018_REV: 2-aminoadipate transaminase (reversible) | 2-oxoglutarate + L-2-aminoadipate → 2-oxoadipic acid + L-glutamate | cytoplasm | 2.6.1.39, 2.6.1.57, 2.6.1.7 | YER152C [C5DNT2_LACTC] or ARO8 [C5DLN0_LACTC] or BNA3 [C5E361_LACTC] | -
r_0538: histidinol-phosphate transaminase | 3-(imidazol-4-yl)-2-oxopropyl dihydrogen phosphate + L-glutamate → 2-oxoglutarate + L-histidinol phosphate | cytoplasm | 2.6.1.9 | HIS5 [C5DMK2_LACTC] | -
r_0659_REV: isocitrate dehydrogenase (NADP) (reversible) | 2-oxoglutarate + CO2 + NADPH → isocitrate + NADP(+) | cytoplasm | 1.1.1.42 | IDP2 [YLR174W] | -
r_2305_REV: cis-aconitate(3-) to isocitrate (reversible) | isocitrate → cis-aconitate + H2O | cytoplasm | 4.2.1.3 | ACO1 [YLR304C] | -
r_2305: cis-aconitate(3-) to isocitrate | cis-aconitate + H2O → isocitrate | cytoplasm | 4.2.1.3 | ACO1 [YLR304C] | -
r_0303_REV: citrate to cis-aconitate(3-), cytoplasmic (reversible) | cis-aconitate + H2O → citrate | cytoplasm | 4.2.1.3 | ACO1 [YLR304C] | -
r_0303: citrate to cis-aconitate(3-), cytoplasmic | citrate → cis-aconitate + H2O | cytoplasm | 4.2.1.3 | ACO1 [YLR304C] | -
r_1063_REV: tyrosine transaminase (reversible) | 2-oxoglutarate + L-tyrosine → 3-(4-hydroxyphenyl)pyruvate + L-glutamate | cytoplasm | 2.6.1.39, 2.6.1.57 | ARO8 [C5DLN0_LACTC] | -
r_1063: tyrosine transaminase | 3-(4-hydroxyphenyl)pyruvate + L-glutamate → 2-oxoglutarate + L-tyrosine | cytoplasm | 2.6.1.39, 2.6.1.57 | ARO8 [C5DLN0_LACTC] | -
arm_r_0216: aspartate transaminase (arm) | 2-oxoglutarate + L-aspartate → pmet_r_0216 | cytoplasm | - | AAT2 [C5DGC6_LACTC] or AAT1 [C5DGI0_LACTC] | -
r_0216No1: aspartate transaminase (No1) | pmet_r_0216 + 8.6266e-07 prot_C5DGC6 → L-glutamate + oxaloacetate | cytoplasm | - | AAT2 [C5DGC6_LACTC] | -
r_0989: saccharopine dehydrogenase (NADP, L-glutamate forming) | H+ + L-allysine + L-glutamate + NADPH → H2O + L-saccharopine + NADP(+) | cytoplasm | 1.5.1.10 | LYS9 [C5DC40_LACTC] | -
r_0988No1: saccharopine dehydrogenase (NAD, L-lysine forming) (No1) | H2O + L-saccharopine + NAD + 1.4775e-05 prot_C5DDF5 → 2-oxoglutarate + H+ + L-lysine + NADH | cytoplasm | - | LYS1 [C5DDF5_LACTC] | -
r_0681No1: L-erythro-4-hydroxyglutamate:2-oxoglutarate aminotransferase (No1) | 2-oxoglutarate + erythro-4-hydroxy-L-glutamic acid + 8.6266e-07 prot_C5DGC6 → 4-hydroxy-2-oxoglutarate + L-glutamate | cytoplasm | - | AAT2 [C5DGC6_LACTC] | -
r_0476No1: glutamine synthetase (No1) | ammonium + ATP + L-glutamate + 5.2709e-06 prot_C5DKV3 → ADP + H+ + L-glutamine + phosphate | cytoplasm | - | GLN1 [C5DKV3_LACTC] | -
r_0203: anthranilate synthase | chorismate + L-glutamine → anthranilate + H+ + L-glutamate + pyruvate | cytoplasm | 4.1.3.27 | TRP2 [C5DE84_LACTC] and TRP3 [C5DC85_LACTC] | -
r_0202: anthranilate phosphoribosyltransferase | anthranilate + PRPP → diphosphate + N-(5-phospho-beta-D-ribosyl)anthranilate | cytoplasm | 2.4.2.18 | TRP4 [C5DJH7_LACTC] | -
r_0913: phosphoribosylanthranilate isomerase | N-(5-phospho-beta-D-ribosyl)anthranilate → 1-(2-carboxyphenylamino)-1-deoxy-D-ribulose 5-phosphate | cytoplasm | 5.3.1.24 | TRP1 [C5DNE4_LACTC] | -
r_0566: indole-3-glycerol-phosphate synthase | 1-(2-carboxyphenylamino)-1-deoxy-D-ribulose 5-phosphate + H+ → 1-C-(indol-3-yl)glycerol 3-phosphate + CO2 + H2O | cytoplasm | 4.1.1.48, 4.1.3.27 | TRP3 [C5DC85_LACTC] | -
r_1055No1: tryptophan synthase (indoleglycerol phosphate) (No1) | 1-C-(indol-3-yl)glycerol 3-phosphate + L-serine + 0.012456 prot_C5DHV1 → glyceraldehyde 3-phosphate + H2O + L-tryptophan | cytoplasm | - | TRP5 [C5DHV1_LACTC] | -
r_0486No1: glyceraldehyde-3-phosphate dehydrogenase (No1) | glyceraldehyde 3-phosphate + NAD + phosphate + 9.5785e-06 prot_C5DNB9 → 1,3-bisphospho-D-glycerate + H+ + NADH | cytoplasm | - | - | -
r_0356No1: diphosphoglyceromutase (No1) | 1,3-bisphospho-D-glycerate + 5.2411e-07 prot_C5DMB1 → 2,3-bisphospho-D-glyceric acid + H+ | cytoplasm | - | GPM1 [C5DMB1_LACTC] | -
r_0356_REVNo1: diphosphoglyceromutase (reversible) (No1) | 2,3-bisphospho-D-glyceric acid + H+ + 5.2411e-07 prot_C5DMB1 → 1,3-bisphospho-D-glycerate | cytoplasm | - | GPM1 [C5DMB1_LACTC] | -
r_0892No1: phosphoglycerate kinase (No1) | 1,3-bisphospho-D-glycerate + ADP + 2.8842e-07 prot_C5E3H6 → 3-phosphonato-D-glycerate(3-) + ATP | cytoplasm | - | PGK1 [C5E3H6_LACTC] | -
r_0891No1: phosphoglycerate dehydrogenase (No1) | 3-phosphonato-D-glycerate(3-) + NAD + 8.9318e-07 prot_C5DBS7 → 3-phospho-hydroxypyruvate + H+ + NADH | cytoplasm | - | SER33 [C5DBS7_LACTC] | -
r_0918No1: phosphoserine transaminase (No1) | 3-phospho-hydroxypyruvate + L-glutamate + 0.00011156 prot_C5DN86 → 2-oxoglutarate + 3-phospho-serine | cytoplasm | - | SER1 [C5DN86_LACTC] | -
r_0917: phosphoserine phosphatase (L-serine) | 3-phospho-serine + H2O → L-serine + phosphate | cytoplasm | 3.1.3.3 | SER2 [C5DC98_LACTC] | -
r_0309No1: cystathionine beta-synthase (No1) | L-homocysteine + L-serine + 1.292e-05 prot_C5DGC1 → H2O + L-cystathionine | cytoplasm | - | CYS4 [C5DGC1_LACTC] | -
r_0310: cystathionine g-lyase | H2O + L-cystathionine → 2-oxobutanoate + ammonium + L-cysteine | cytoplasm | 4.4.1.1 | CYS3 [C5DG64_LACTC] | -
r_0815: O-succinylhomoserine lyase (L-cysteine) | L-cysteine + O-succinyl-L-homoserine → H+ + L-cystathionine + succinate | cytoplasm | 4.4.1.1 | YLL058W or YML082W [C5DFU1_LACTC] or CYS3 [C5DG64_LACTC] | -
r_0815_REV: O-succinylhomoserine lyase (L-cysteine) (reversible) | H+ + L-cystathionine + succinate → L-cysteine + O-succinyl-L-homoserine | cytoplasm | 4.4.1.1 | YLL058W or YML082W [C5DFU1_LACTC] or CYS3 [C5DG64_LACTC] | -
arm_r_0893: phosphoglycerate mutase (arm) | 3-phosphonato-D-glycerate(3-) → pmet_r_0893 | cytoplasm | - | YOR283W [C5DF76_LACTC] or GPM1 [C5DMB1_LACTC] | -
r_0893No1: phosphoglycerate mutase (No1) | pmet_r_0893 + 5.2411e-07 prot_C5DF76 → 2-phospho-D-glyceric acid | cytoplasm | - | YOR283W [C5DF76_LACTC] | -
r_0366: enolase | 2-phospho-D-glyceric acid → H2O + phosphoenolpyruvate | cytoplasm | 4.2.1.11 | ERR2 [C5DD60_LACTC] or ENO1 [YGR254W] or ENO2 [YHR174W] or ERR3 [YMR323W] or ERR1 [YOR393W] | -
r_0042: 3-deoxy-D-arabino-heptulosonate 7-phosphate synthetase | D-erythrose 4-phosphate + H2O + phosphoenolpyruvate → 7-phospho-2-dehydro-3-deoxy-D-arabino-heptonic acid + phosphate | cytoplasm | 2.5.1.54 | ARO3 [C5DE97_LACTC] | -
r_0040No1: 3-dehydroquinate synthase (No1) | 7-phospho-2-dehydro-3-deoxy-D-arabino-heptonic acid + 8.9606e-07 prot_C5DN02 → 3-dehydroquinate + phosphate | cytoplasm | - | ARO1 [ARO1_LACTC] | -
r_0039No1: 3-dehydroquinate dehydratase (No1) | 3-dehydroquinate + 8.9606e-07 prot_C5DN02 → 3-dehydroshikimate + H2O | cytoplasm | - | ARO1 [ARO1_LACTC] | -
r_0996No1: shikimate dehydrogenase (No1) | 3-dehydroshikimate + H+ + NADPH + 2.898e-06 prot_C5DN02 → NADP(+) + shikimate | cytoplasm | - | ARO1 [ARO1_LACTC] | -
r_0997No1: shikimate kinase (No1) | ATP + shikimate + 4.6296e-06 prot_C5DN02 → 3-phosphoshikimic acid + ADP + H+ | cytoplasm | - | ARO1 [ARO1_LACTC] | -
r_0065No1: 3-phosphoshikimate 1-carboxyvinyltransferase (No1) | 3-phosphoshikimic acid + phosphoenolpyruvate + 8.2672e-06 prot_C5DN02 → 5-O-(1-carboxyvinyl)-3-phosphoshikimic acid + phosphate | cytoplasm | - | ARO1 [ARO1_LACTC] | -
r_0279No1: chorismate synthase (No1) | 5-O-(1-carboxyvinyl)-3-phosphoshikimic acid + 0.00031928 prot_C5DL16 → chorismate + phosphate | cytoplasm | - | ARO2 [C5DL16_LACTC] | -
r_0278No1: chorismate mutase (No1) | chorismate + 7.6947e-07 prot_C5DIU4 → prephenate | cytoplasm | - | ARO7 [C5DIU4_LACTC] | -
r_0366_REV: enolase (reversible) | H2O + phosphoenolpyruvate → 2-phospho-D-glyceric acid | cytoplasm | 4.2.1.11 | ERR2 [C5DD60_LACTC] or ENO1 [YGR254W] or ENO2 [YHR174W] or ERR3 [YMR323W] or ERR1 [YOR393W] | -
arm_r_0893_REV: phosphoglycerate mutase (reversible) (arm) | 2-phospho-D-glyceric acid → pmet_r_0893_REV | cytoplasm | - | YOR283W [C5DF76_LACTC] or GPM1 [C5DMB1_LACTC] | -
r_0893_REVNo1: phosphoglycerate mutase (reversible) (No1) | 5.2411e-07 prot_C5DF76 + pmet_r_0893_REV → 3-phosphonato-D-glycerate(3-) | cytoplasm | - | YOR283W [C5DF76_LACTC] | -
r_0892_REVNo1: phosphoglycerate kinase (reversible) (No1) | 3-phosphonato-D-glycerate(3-) + ATP + 7.8468e-07 prot_C5E3H6 → 1,3-bisphospho-D-glycerate + ADP | cytoplasm | - | PGK1 [C5E3H6_LACTC] | -
r_0486_REVNo1: glyceraldehyde-3-phosphate dehydrogenase (reversible) (No1) | 1,3-bisphospho-D-glycerate + H+ + NADH + 3.7742e-06 prot_C5DNB9 → glyceraldehyde 3-phosphate + NAD + phosphate | cytoplasm | - | - | -
r_1048No1: transaldolase (No1) | glyceraldehyde 3-phosphate + sedoheptulose 7-phosphate + 2.1368e-05 prot_C5DNI7 → D-erythrose 4-phosphate + D-fructose 6-phosphate | cytoplasm | - | TAL1 [C5DNI7_LACTC] | -
r_1050No1: transketolase 2 (No1) | D-erythrose 4-phosphate + D-xylulose 5-phosphate + 2.851e-06 prot_C5DLC4 → D-fructose 6-phosphate + glyceraldehyde 3-phosphate | cytoplasm | - | TKL2 [C5DLC4_LACTC] | -
r_0886No1: phosphofructokinase (No1) | ATP + D-fructose 6-phosphate + 7.7809e-07 prot_C5DBW5 → ADP + D-fructose 1,6-bisphosphate + H+ | cytoplasm | - | PFK1 [C5DBW5_LACTC] | -
r_0450No1: fructose-bisphosphate aldolase (No1) | D-fructose 1,6-bisphosphate + 6.0386e-06 prot_C5DGT9 → dihydroxyacetone phosphate + glyceraldehyde 3-phosphate | cytoplasm | - | FBA1 [C5DGT9_LACTC] | -
r_1054No1: triose-phosphate isomerase (No1) | dihydroxyacetone phosphate + 5.5556e-07 prot_C5DDZ8 → glyceraldehyde 3-phosphate | cytoplasm | - | TPI1 [C5DDZ8_LACTC] | -
r_0450_REVNo1: fructose-bisphosphate aldolase (reversible) (No1) | dihydroxyacetone phosphate + glyceraldehyde 3-phosphate + 0.13889 prot_C5DGT9 → D-fructose 1,6-bisphosphate | cytoplasm | - | FBA1 [C5DGT9_LACTC] | -
r_1049_REVNo1: transketolase 1 (reversible) (No1) | glyceraldehyde 3-phosphate + sedoheptulose 7-phosphate + 2.851e-06 prot_C5DLC4 → D-xylulose 5-phosphate + ribose-5-phosphate | cytoplasm | - | TKL2 [C5DLC4_LACTC] | -
r_1049No1: transketolase 1 (No1) | D-xylulose 5-phosphate + ribose-5-phosphate + 2.851e-06 prot_C5DLC4 → glyceraldehyde 3-phosphate + sedoheptulose 7-phosphate | cytoplasm | - | TKL2 [C5DLC4_LACTC] | -
r_1050_REVNo1: transketolase 2 (reversible) (No1) | D-fructose 6-phosphate + glyceraldehyde 3-phosphate + 2.851e-06 prot_C5DLC4 → D-erythrose 4-phosphate + D-xylulose 5-phosphate | cytoplasm | - | TKL2 [C5DLC4_LACTC] | -
r_0990_REVNo1: sedoheptulose 1,7-bisphosphate D-glyceraldehyde-3-phosphate-lyase (reversible) (No1) | D-erythrose 4-phosphate + dihydroxyacetone phosphate + 0.13889 prot_C5DGT9 → sedoheptulose 1,7-bisphosphate | cytoplasm | - | FBA1 [C5DGT9_LACTC] | -
r_2126: sedoheptulose bisphosphatase | sedoheptulose 1,7-bisphosphate → phosphate + sedoheptulose 7-phosphate | cytoplasm | 3.1.3.37 | SHB17 [C5DKP1_LACTC] | -
r_0887No1: phosphofructokinase (s7p) (No1) | ATP + sedoheptulose 7-phosphate + 7.7809e-07 prot_C5DBW5 → ADP + H+ + sedoheptulose 1,7-bisphosphate | cytoplasm | - | PFK1 [C5DBW5_LACTC] | -
r_0990No1: sedoheptulose 1,7-bisphosphate D-glyceraldehyde-3-phosphate-lyase (No1) | sedoheptulose 1,7-bisphosphate + 0.092593 prot_C5DGT9 → D-erythrose 4-phosphate + dihydroxyacetone phosphate | cytoplasm | - | FBA1 [C5DGT9_LACTC] | -
r_1048_REVNo1: transaldolase (reversible) (No1) | D-erythrose 4-phosphate + D-fructose 6-phosphate + 1.213e-05 prot_C5DNI7 → glyceraldehyde 3-phosphate + sedoheptulose 7-phosphate | cytoplasm | - | TAL1 [C5DNI7_LACTC] | -
r_1054_REVNo1: triose-phosphate isomerase (reversible) (No1) | glyceraldehyde 3-phosphate + 1.6633e-08 prot_C5DDZ8 → dihydroxyacetone phosphate | cytoplasm | - | TPI1 [C5DDZ8_LACTC] | -
r_0322_REVNo1: D-fructose 1-phosphate D-glyceraldehyde-3-phosphate-lyase (reversible) (No1) | D-glyceraldehyde + dihydroxyacetone phosphate + 0.13889 prot_C5DGT9 → D-fructose 1-phosphate | cytoplasm | - | FBA1 [C5DGT9_LACTC] | -
r_0322No1: D-fructose 1-phosphate D-glyceraldehyde-3-phosphate-lyase (No1) | D-fructose 1-phosphate + 4.5687e-05 prot_C5DGT9 → D-glyceraldehyde + dihydroxyacetone phosphate | cytoplasm | - | FBA1 [C5DGT9_LACTC] | -
r_0984_REVNo1: ribulose 5-phosphate 3-epimerase (reversible) (No1) | D-xylulose 5-phosphate + 2.1368e-07 prot_C5DKN4 → D-ribulose 5-phosphate | cytoplasm | - | RPE1 [C5DKN4_LACTC] | -
r_0982: ribose-5-phosphate isomerase | D-ribulose 5-phosphate → ribose-5-phosphate | cytoplasm | 5.3.1.6 | RKI1 [C5DMD9_LACTC] | -
r_0916: phosphoribosylpyrophosphate synthetase | ATP + ribose-5-phosphate → AMP + H+ + PRPP | cytoplasm | 2.7.6.1 | (PRS1 [C5DFH0_LACTC] and PRS2 [YER099C]) or (PRS1 [C5DFH0_LACTC] and PRS3 [C5DGQ3_LACTC]) or (PRS1 [C5DFH0_LACTC] and PRS4 [C5DE68_LACTC]) or (PRS2 [YER099C] and PRS5 [C5DKQ1_LACTC]) or (PRS4 [C5DE68_LACTC] and PRS5 [C5DKQ1_LACTC]) | -
r_0225: ATP phosphoribosyltransferase | ATP + PRPP → 5-phosphoribosyl-ATP + diphosphate | cytoplasm | 2.4.2.17 | HIS1 [C5DBN7_LACTC] | -
r_0910No1: phosphoribosyl-ATP pyrophosphatase (No1) | 5-phosphoribosyl-ATP + H2O + 7.9365e-06 prot_C5DK34 → 1-(5-phosphoribosyl)-5'-AMP + diphosphate + H+ | cytoplasm | - | HIS4 [C5DK34_LACTC] | -
r_0909No1: phosphoribosyl-AMP cyclohydrolase (No1) | 1-(5-phosphoribosyl)-5'-AMP + H2O + 7.9365e-06 prot_C5DK34 → 1-(5-phospho-D-ribosyl)-5-[(5-phospho-D-ribosylamino)methylideneamino]imidazole-4-carboxamide | cytoplasm | - | HIS4 [C5DK34_LACTC] | -
r_0007No1: 1-(5-phosphoribosyl)-5-[(5-phosphoribosylamino)methylideneamino)imidazole-4-carboxamide isomerase (No1) | 1-(5-phospho-D-ribosyl)-5-[(5-phospho-D-ribosylamino)methylideneamino]imidazole-4-carboxamide + 8.6806e-06 prot_C5DHI6 → 5-[(5-phospho-1-deoxy-D-ribulos-1-ylamino)methylideneamino]-1-(5-phospho-D-ribosyl)imidazole-4-carboxamide | cytoplasm | - | HIS6 [C5DHI6_LACTC] | -
r_0563No1: Imidazole-glycerol-3-phosphate synthase (No1) | 5-[(5-phospho-1-deoxy-D-ribulos-1-ylamino)methylideneamino]-1-(5-phospho-D-ribosyl)imidazole-4-carboxamide + L-glutamine + 4.4452e-08 prot_C5E2I9 → AICAR + D-erythro-1-(imidazol-4-yl)glycerol 3-phosphate + H+ + L-glutamate | cytoplasm | - | HIS7 [C5E2I9_LACTC] | -
r_0564No1: imidazoleglycerol-phosphate dehydratase (No1) | D-erythro-1-(imidazol-4-yl)glycerol 3-phosphate + 2.7778e-07 prot_C5DET9 → 3-(imidazol-4-yl)-2-oxopropyl dihydrogen phosphate + H2O | cytoplasm | - | HIS3 [C5DET9_LACTC] | -
r_0982_REV: ribose-5-phosphate isomerase (reversible) | ribose-5-phosphate → D-ribulose 5-phosphate | cytoplasm | 5.3.1.6 | RKI1 [C5DMD9_LACTC] | -
r_0984No1: ribulose 5-phosphate 3-epimerase (No1) | D-ribulose 5-phosphate + 2.1368e-07 prot_C5DKN4 → D-xylulose 5-phosphate | cytoplasm | - | RPE1 [C5DKN4_LACTC] | -
r_0893_REVNo2: phosphoglycerate mutase (reversible) (No2) | 5.2411e-07 prot_C5DMB1 + pmet_r_0893_REV → 3-phosphonato-D-glycerate(3-) | cytoplasm | - | GPM1 [C5DMB1_LACTC] | -
r_0962No1: pyruvate kinase (No1) | ADP + H+ + phosphoenolpyruvate + 1.1973e-06 prot_C5DG09 → ATP + pyruvate | cytoplasm | - | PYK2 [C5DG09_LACTC] | -
r_0893No2: phosphoglycerate mutase (No2) | 5.2411e-07 prot_C5DMB1 + pmet_r_0893 → 2-phospho-D-glyceric acid | cytoplasm | - | GPM1 [C5DMB1_LACTC] | -
r_0216No2: aspartate transaminase (No2) | pmet_r_0216 + 8.6266e-07 prot_C5DGI0 → L-glutamate + oxaloacetate | cytoplasm | - | AAT1 [C5DGI0_LACTC] | -
r_0537No1: histidinol-phosphatase (No1) | H2O + L-histidinol phosphate + 1.298e-07 prot_C5E3F8 → L-histidinol + phosphate | cytoplasm | - | HIS2 [C5E3F8_LACTC] | -
r_0536No1: histidinol dehydrogenase (No1) | H2O + L-histidinol + 2 NAD + 7.9365e-06 prot_C5DK34 → 3 H+ + L-histidine + 2 NADH | cytoplasm | - | HIS4 [C5DK34_LACTC] | -
r_0678: L-aminoadipate-semialdehyde dehydrogenase (NADPH) | ATP + H+ + L-2-aminoadipate + NADPH → AMP + diphosphate + L-allysine + NADP(+) | cytoplasm | 1.2.1.31, 1.2.1.95, 2.7.8.7 | LYS2 [C5DL66_LACTC] and LYS5 [C5DMR6_LACTC] | -
r_0208: argininosuccinate synthase | ATP + L-aspartate + L-citrulline → (N(omega)-L-arginino)succinic acid + AMP + diphosphate + H+ | cytoplasm | 6.3.4.5 | ARG1 [C5DKQ5_LACTC] | -
r_0207: argininosuccinate lyase | (N(omega)-L-arginino)succinic acid → fumarate + L-arginine | cytoplasm | 4.3.2.1 | ARG4 [YHR018C] | -
r_0207_REV: argininosuccinate lyase (reversible) | fumarate + L-arginine → (N(omega)-L-arginino)succinic acid | cytoplasm | 4.3.2.1 | ARG4 [YHR018C] | -
r_0208_REV: argininosuccinate synthase (reversible) | (N(omega)-L-arginino)succinic acid + AMP + diphosphate + H+ → ATP + L-aspartate + L-citrulline | cytoplasm | 6.3.4.5 | ARG1 [C5DKQ5_LACTC] | -
r_0215No1: aspartate kinase (No1) | ATP + L-aspartate + 1.2237e-06 prot_C5DBN1 → 4-phospho-L-aspartate + ADP | cytoplasm | - | HOM3 [C5DBN1_LACTC] | -
r_0219: aspartate-semialdehyde dehydrogenase | 4-phospho-L-aspartate + H+ + NADPH → L-aspartate 4-semialdehyde + NADP(+) + phosphate | cytoplasm | 1.2.1.11 | HOM2 [C5DMV0_LACTC] | -
r_0546No1: homoserine dehydrogenase (NADH) (No1) | H+ + L-aspartate 4-semialdehyde + NADH + 1.2302e-05 prot_C5DFS1 → L-homoserine + NAD | cytoplasm | - | HOM6 [C5DFS1_LACTC] | -
r_0548: homoserine kinase | ATP + L-homoserine → ADP + H+ + O-phospho-L-homoserine | cytoplasm | 2.7.1.39 | THR1 [C5DM98_LACTC] | -
r_1041: threonine synthase | H2O + O-phospho-L-homoserine → L-threonine + phosphate | cytoplasm | 4.2.3.1 | THR4 [C5DBY5_LACTC] | -
r_0692: L-threonine deaminase | L-threonine → 2-oxobutanoate + ammonium | cytoplasm | 4.3.1.17, 4.3.1.19 | CHA1 [C5DJY9_LACTC] | -
r_1040: threonine aldolase | L-threonine → acetaldehyde + L-glycine | cytoplasm | 4.1.2.48 | GLY1 [C5DDR4_LACTC] | -
r_0547No1: homoserine dehydrogenase (NADP) (No1) | H+ + L-aspartate 4-semialdehyde + NADPH + 1.2302e-05 prot_C5DFS1 → L-homoserine + NADP(+) | cytoplasm | - | HOM6 [C5DFS1_LACTC] | -
r_0206No1: arginase (No1) | H2O + L-arginine + 0.0010288 prot_C5DGY9 → ornithine + urea | cytoplasm | - | CAR1 [C5DGY9_LACTC] | -
r_0816: ornithine carbamoyltransferase | carbamoyl phosphate + ornithine → H+ + L-citrulline + phosphate | cytoplasm | 2.1.3.3 | ARG3 [C5E316_LACTC] | -
r_0216_REVNo2: aspartate transaminase (reversible) (No2) | 4.8393e-07 prot_C5DGI0 + pmet_r_0216_REV → 2-oxoglutarate + L-aspartate | cytoplasm | - | AAT1 [C5DGI0_LACTC] | -
r_0543: homocitrate synthase | 2-oxoglutarate + acetyl-CoA + H2O → CoA + H+ + homocitrate | nucleus | 2.3.3.14 | LYS21 [C5E265_LACTC] or LYS20 [YDL182W] | -
r_0661: isocitrate dehydrogenase (NADP+), peroxisomal | isocitrate + NADP(+) → 2-oxoglutarate + CO2 + NADPH | peroxisome | 1.1.1.42 | IDP3 [YNL009W] | -
r_0218No1: aspartate transaminase (No1) | 2-oxoglutarate [peroxisome] + L-aspartate [peroxisome] + 8.6266e-07 prot_C5DGC6 [cytoplasm] → L-glutamate [peroxisome] + oxaloacetate [peroxisome] | several | - | AAT2 [C5DGC6_LACTC] | -
r_1065No1: tyrosine transaminase (No1) | 3-(4-hydroxyphenyl)pyruvate [peroxisome] + L-glutamate [peroxisome] + 4.1459e-07 prot_C5DGC6 [cytoplasm] → 2-oxoglutarate [peroxisome] + L-tyrosine [peroxisome] | several | - | AAT2 [C5DGC6_LACTC] | -
r_0683No1: L-erythro-4-hydroxyglutamate:2-oxoglutarate aminotransferase (No1) | 2-oxoglutarate [peroxisome] + erythro-4-hydroxy-L-glutamic acid [peroxisome] + 8.6266e-07 prot_C5DGC6 [cytoplasm] → 4-hydroxy-2-oxoglutarate [peroxisome] + L-glutamate [peroxisome] | several | - | AAT2 [C5DGC6_LACTC] | -
r_0218_REVNo1: aspartate transaminase (reversible) (No1) | L-glutamate [peroxisome] + oxaloacetate [peroxisome] + 4.8393e-07 prot_C5DGC6 [cytoplasm] → 2-oxoglutarate [peroxisome] + L-aspartate [peroxisome] | several | - | AAT2 [C5DGC6_LACTC] | -
r_0301: citrate synthase, peroxisomal | acetyl-CoA + H2O + oxaloacetate → citrate + CoA + H+ | peroxisome | 2.3.3.16 | CIT2 [YCR005C] | -
r_0675: L-allo-threonine aldolase | L-allothreonine → acetaldehyde + L-glycine | cytoplasm | 4.1.2.48 | GLY1 [C5DDR4_LACTC] | -
r_0812: O-acetylhomoserine (thiol)-lyase | methanethiol + O-acetyl-L-homoserine → acetate + H+ + L-methionine | cytoplasm | 2.5.1.47, 2.5.1.49 | MET17 [C5DGA4_LACTC] | -
r_0813: O-acetylhomoserine (thiol)-lyase | hydrogen sulfide + O-acetyl-L-homoserine → acetate + H+ + L-homocysteine | cytoplasm | 2.5.1.47, 2.5.1.49 | MET17 [C5DGA4_LACTC] | -
r_0030No1: 2-oxo-4-methyl-3-carboxypentanoate decarboxylation (No1) | (2S)-2-isopropyl-3-oxosuccinate [mitochondrion] + H+ [mitochondrion] + 2.2474e-07 prot_C5DFQ6 [cytoplasm] → 4-methyl-2-oxopentanoate [mitochondrion] + CO2 [mitochondrion] | several | - | BAT1 [C5DFQ6_LACTC] | -
r_0700_REVNo1: leucine transaminase (reversible) (No1) | 4-methyl-2-oxopentanoate [mitochondrion] + L-glutamate [mitochondrion] + 2.584e-07 prot_C5DFQ6 [cytoplasm] → 2-oxoglutarate [mitochondrion] + L-leucine [mitochondrion] | several | - | BAT1 [C5DFQ6_LACTC] | -
r_0674: L-alanine transaminase | 2-oxoglutarate + L-alanine → L-glutamate + pyruvate | mitochondrion | 2.6.1.2 | ALT1 [C5DN28_LACTC] | -
r_0118: acteylornithine transaminase | 2-acetamido-5-oxopentanoate + L-glutamate → 2-oxoglutarate + N(2)-acetyl-L-ornithine | mitochondrion | 2.6.1.11 | ARG8 [C5DJV6_LACTC] | -
r_1838: homocitrate synthase | 2-oxoglutarate + acetyl-CoA + H2O → CoA + H+ + homocitrate | mitochondrion | 2.3.3.14 | LYS21 [C5E265_LACTC] or LYS20 [YDL182W] | -
r_0027No1: 2-methylcitrate dehydratase (No1) | homocitrate [mitochondrion] + 0.00011111 prot_C5DI88 [cytoplasm] → but-1-ene-1,2,4-tricarboxylic acid [mitochondrion] + H2O [mitochondrion] | several | - | LYS4 [C5DI88_LACTC] | -
arm_r_0542: homoacontinate hydratase (arm) | but-1-ene-1,2,4-tricarboxylic acid + H2O → pmet_r_0542 | mitochondrion | - | ACO2 [C5DGA3_LACTC] or LYS4 [C5DI88_LACTC] | -
r_0542No1: homoacontinate hydratase (No1) | pmet_r_0542 [mitochondrion] + 0.00037037 prot_C5DGA3 [cytoplasm] → homoisocitrate [mitochondrion] | several | - | ACO2 [C5DGA3_LACTC] | -
r_0545: homoisocitrate dehydrogenase | homoisocitrate + NAD → 2-oxoadipic acid + CO2 + H+ + NADH | mitochondrion | 1.1.1.87 | LYS12 [C5DMN7_LACTC] | -
arm_r_0542_REV: homoacontinate hydratase (reversible) (arm) | homoisocitrate → pmet_r_0542_REV | mitochondrion | - | ACO2 [C5DGA3_LACTC] or LYS4 [C5DI88_LACTC] | -
r_0542_REVNo1: homoacontinate hydratase (reversible) (No1) | 1.382e-10 prot_C5DGA3 [cytoplasm] + pmet_r_0542_REV [mitochondrion] → but-1-ene-1,2,4-tricarboxylic acid [mitochondrion] + H2O [mitochondrion] | several | - | ACO2 [C5DGA3_LACTC] | -
r_0027_REVNo1: 2-methylcitrate dehydratase (reversible) (No1) | but-1-ene-1,2,4-tricarboxylic acid [mitochondrion] + H2O [mitochondrion] + 0.00011111 prot_C5DI88 [cytoplasm] → homocitrate [mitochondrion] | several | - | LYS4 [C5DI88_LACTC] | -
r_0542_REVNo2: homoacontinate hydratase (reversible) (No2) | 0.00011111 prot_C5DI88 [cytoplasm] + pmet_r_0542_REV [mitochondrion] → but-1-ene-1,2,4-tricarboxylic acid [mitochondrion] + H2O [mitochondrion] | several | - | LYS4 [C5DI88_LACTC] | -
r_0542No2: homoacontinate hydratase (No2) | 0.00011111 prot_C5DI88 [cytoplasm] + pmet_r_0542 [mitochondrion] → homoisocitrate [mitochondrion] | several | - | LYS4 [C5DI88_LACTC] | -
r_0664No1: isoleucine transaminase (No1) | 2-oxoglutarate [mitochondrion] + L-isoleucine [mitochondrion] + 2.584e-07 prot_C5DFQ6 [cytoplasm] → (S)-3-methyl-2-oxopentanoate [mitochondrion] + L-glutamate [mitochondrion] | several | - | BAT1 [C5DFQ6_LACTC] | -
r_0664_REVNo1: isoleucine transaminase (reversible) (No1) | (S)-3-methyl-2-oxopentanoate [mitochondrion] + L-glutamate [mitochondrion] + 2.584e-07 prot_C5DFQ6 [cytoplasm] → 2-oxoglutarate [mitochondrion] + L-isoleucine [mitochondrion] | several | - | BAT1 [C5DFQ6_LACTC] | -
r_0682No1: L-erythro-4-hydroxyglutamate:2-oxoglutarate aminotransferase (No1) | 2-oxoglutarate [mitochondrion] + erythro-4-hydroxy-L-glutamic acid [mitochondrion] + 8.6266e-07 prot_C5DGI0 [cytoplasm] → 4-hydroxy-2-oxoglutarate [mitochondrion] + L-glutamate [mitochondrion] | several | - | AAT1 [C5DGI0_LACTC] | -
r_0674_REV: L-alanine transaminase (reversible) | L-glutamate + pyruvate → 2-oxoglutarate + L-alanine | mitochondrion | 2.6.1.2 | ALT1 [C5DN28_LACTC] | -
r_0700No1: leucine transaminase (No1) | 2-oxoglutarate [mitochondrion] + L-leucine [mitochondrion] + 3.0933e-07 prot_C5DFQ6 [cytoplasm] → 4-methyl-2-oxopentanoate [mitochondrion] + L-glutamate [mitochondrion] | several | - | BAT1 [C5DFQ6_LACTC] | -
r_0217No1: aspartate transaminase (No1) | L-glutamate [mitochondrion] + oxaloacetate [mitochondrion] + 4.8393e-07 prot_C5DGI0 [cytoplasm] → 2-oxoglutarate [mitochondrion] + L-aspartate [mitochondrion] | several | - | AAT1 [C5DGI0_LACTC] | -
r_1088No1: valine transaminase, mitochondiral (No1) | 2-oxoglutarate [mitochondrion] + L-valine [mitochondrion] + 2.2474e-07 prot_C5DFQ6 [cytoplasm] → 3-methyl-2-oxobutanoate [mitochondrion] + L-glutamate [mitochondrion] | several | - | BAT1 [C5DFQ6_LACTC] | -
r_0025: 2-isopropylmalate synthase | 3-methyl-2-oxobutanoate + acetyl-CoA + H2O → 2-isopropylmalate + CoA + H+ | mitochondrion | 2.3.3.13 | LEU4 [C5DGX9_LACTC] | -
r_1088_REVNo1: valine transaminase, mitochondiral (reversible) (No1) | 3-methyl-2-oxobutanoate [mitochondrion] + L-glutamate [mitochondrion] + 2.584e-07 prot_C5DFQ6 [cytoplasm] → 2-oxoglutarate [mitochondrion] + L-valine [mitochondrion] | several | - | BAT1 [C5DFQ6_LACTC] | -
arm_r_0761: N-acteylglutamate synthase (arm) | acetyl-CoA + L-glutamate → pmet_r_0761 | mitochondrion | - | ARG2 [C5E341_LACTC] or ARG7 [ARGJ_LACTC] | -
r_0761No1: N-acteylglutamate synthase (No1) | pmet_r_0761 [mitochondrion] + 0.0012626 prot_C5E341 [cytoplasm] → CoA [mitochondrion] + H+ [mitochondrion] + N-acetyl-L-glutamate [mitochondrion] | several | - | ARG2 [C5E341_LACTC] | -
r_0115: acetylglutamate kinase | ATP + N-acetyl-L-glutamate → ADP + N-acetyl-L-gamma-glutamyl phosphate | mitochondrion | 1.2.1.38, 2.7.2.8 | ARG5,6 [C5DBQ6_LACTC] | -
r_0759: N-acetyl-g-glutamyl-phosphate reductase | H+ + N-acetyl-L-gamma-glutamyl phosphate + NADPH → 2-acetamido-5-oxopentanoate + NADP(+) + phosphate | mitochondrion | 1.2.1.38, 2.7.2.8 | ARG5,6 [C5DBQ6_LACTC] | -
r_2131No1: isocitrate dehydrogenase (No1) | isocitrate [mitochondrion] + NADP(+) [mitochondrion] + 4.7646e-06 prot_C5E3B7 [cytoplasm] → 2-oxoglutarate [mitochondrion] + CO2 [mitochondrion] + NADPH [mitochondrion] | several | - | IDP1 [C5E3B7_LACTC] | -
arm_r_0761_REV: N-acteylglutamate synthase (reversible) (arm) | CoA + H+ + N-acetyl-L-glutamate → pmet_r_0761_REV | mitochondrion | - | ARG2 [C5E341_LACTC] or ARG7 [ARGJ_LACTC] | -
r_0761_REVNo1: N-acteylglutamate synthase (reversible) (No1) | 0.00035613 prot_C5E341 [cytoplasm] + pmet_r_0761_REV [mitochondrion] → acetyl-CoA [mitochondrion] + L-glutamate [mitochondrion] | several | - | ARG2 [C5E341_LACTC] | -
r_0300: citrate synthase | acetyl-CoA + H2O + oxaloacetate → citrate + CoA + H+ | mitochondrion | 2.3.3.1 | CIT1 [C5E3E0_LACTC] | -
r_0302: citrate to cis-aconitate(3-) | citrate → cis-aconitate + H2O | mitochondrion | 4.2.1.3 | ACO1 [YLR304C] | -
r_0280: cis-aconitate(3-) to isocitrate | cis-aconitate + H2O → isocitrate | mitochondrion | 4.2.1.3 | ACO1 [YLR304C] | -
r_0658: isocitrate dehydrogenase (NAD+) | isocitrate + NAD → 2-oxoglutarate + CO2 + NADH | mitochondrion | 1.1.1.41 | IDH1 [C5DMM8_LACTC] and IDH2 [C5DJB4_LACTC] | -
r_0280_REV: cis-aconitate(3-) to isocitrate (reversible) | isocitrate → cis-aconitate + H2O | mitochondrion | 4.2.1.3 | ACO1 [YLR304C] | -
r_0302_REV: citrate to cis-aconitate(3-) (reversible) | cis-aconitate + H2O → citrate | mitochondrion | 4.2.1.3 | ACO1 [YLR304C] | -
r_0818No1: ornithine transacetylase (No1) | L-glutamate [mitochondrion] + N(2)-acetyl-L-ornithine [mitochondrion] + 0.0012626 prot_C5DCN3 [cytoplasm] → N-acetyl-L-glutamate [mitochondrion] + ornithine [mitochondrion] | several | - | ARG7 [ARGJ_LACTC] | -
r_0761_REVNo2: N-acteylglutamate synthase (reversible) (No2) | 0.00035613 prot_C5DCN3 [cytoplasm] + pmet_r_0761_REV [mitochondrion] → acetyl-CoA [mitochondrion] + L-glutamate [mitochondrion] | several | - | ARG7 [ARGJ_LACTC] | -
r_0761No2: N-acteylglutamate synthase (No2) | pmet_r_0761 [mitochondrion] + 0.0012626 prot_C5DCN3 [cytoplasm] → CoA [mitochondrion] + H+ [mitochondrion] + N-acetyl-L-glutamate [mitochondrion] | several | - | ARG7 [ARGJ_LACTC] | -
arm_r_0016: 2-aceto-2-hydroxybutanoate synthase (arm) | 2-oxobutanoate + H+ + pyruvate → pmet_r_0016 | mitochondrion | - | (ILV6 [C5E3D1_LACTC] and ILV2 [C5DGD9_LACTC]) or ILV2 [C5DGD9_LACTC] | -
r_0016No1: 2-aceto-2-hydroxybutanoate synthase (No1) | pmet_r_0016 [mitochondrion] + 1.7253e-05 prot_C5DGD9 [cytoplasm] + 1.7253e-05 prot_C5E3D1 [cytoplasm] → (S)-2-acetyl-2-hydroxybutanoate [mitochondrion] + CO2 [mitochondrion] | several | - | ILV6 [C5E3D1_LACTC] and ILV2 [C5DGD9_LACTC] | -
r_0669No1: ketol-acid reductoisomerase (2-aceto-2-hydroxybutanoate) (No1) | (S)-2-acetyl-2-hydroxybutanoate [mitochondrion] + H+ [mitochondrion] + NADPH [mitochondrion] + 0.00028345 prot_C5DNI3 [cytoplasm] → (2R,3R)-2,3-dihydroxy-3-methylpentanoate [mitochondrion] + NADP(+) [mitochondrion] | several | - | ILV5 [C5DNI3_LACTC] | -
r_0353: dihydroxy-acid dehydratase (2,3-dihydroxy-3-methylpentanoate) | (2R,3R)-2,3-dihydroxy-3-methylpentanoate → (S)-3-methyl-2-oxopentanoate + H2O | mitochondrion | 4.2.1.9 | ILV3 [C5DCB1_LACTC] | -
r_0016No2: 2-aceto-2-hydroxybutanoate synthase (No2) | pmet_r_0016 [mitochondrion] + 1.7253e-05 prot_C5DGD9 [cytoplasm] → (S)-2-acetyl-2-hydroxybutanoate [mitochondrion] + CO2 [mitochondrion] | several | - | ILV2 [C5DGD9_LACTC] | -
arm_r_0097: acetolactate synthase (arm) | H+ + 2 pyruvate → pmet_r_0097 | mitochondrion | - | (ILV6 [C5E3D1_LACTC] and ILV2 [C5DGD9_LACTC]) or ILV2 [C5DGD9_LACTC] | -
r_0097No1: acetolactate synthase (No1) | 3.4507e-05 prot_C5DGD9 [cytoplasm] + 3.4507e-05 prot_C5E3D1 [cytoplasm] + pmet_r_0097 [mitochondrion] → 2-acetyllactic acid [mitochondrion] + CO2 [mitochondrion] | several | - | ILV6 [C5E3D1_LACTC] and ILV2 [C5DGD9_LACTC] | -
r_0096No1: acetohydroxy acid isomeroreductase (No1) | 2-acetyllactic acid [mitochondrion] + H+ [mitochondrion] + NADPH [mitochondrion] + 0.00028345 prot_C5DNI3 [cytoplasm] → (R)-2,3-dihydroxy-3-methylbutanoate [mitochondrion] + NADP(+) [mitochondrion] | several | - | ILV5 [C5DNI3_LACTC] | -
r_0352: dihydroxy-acid dehydratase (2,3-dihydroxy-3-methylbutanoate) | (R)-2,3-dihydroxy-3-methylbutanoate → 3-methyl-2-oxobutanoate + H2O | mitochondrion | 4.2.1.9 | ILV3 [C5DCB1_LACTC] | -
r_0097No2: acetolactate synthase (No2) | 3.4507e-05 prot_C5DGD9 [cytoplasm] + pmet_r_0097 [mitochondrion] → 2-acetyllactic acid [mitochondrion] + CO2 [mitochondrion] | several | - | ILV2 [C5DGD9_LACTC] | -
r_0687No1: L-hydroxyproline reductase (NADP) (No1) | 1-pyrroline-3-hydroxy-5-carboxylic acid + 2 H+ + NADPH + 4.0026e-07 prot_C5DJQ4 → L-proline + NADP(+) | cytoplasm | - | PRO3 [C5DJQ4_LACTC] | -
r_0693No1: L-threonine deaminase (No1) | L-threonine [mitochondrion] + 9.6787e-07 prot_C5DCQ0 [cytoplasm] → 2-oxobutanoate [mitochondrion] + ammonium [mitochondrion] | several | - | ILV1 [C5DCQ0_LACTC] | -
r_0957No1: pyrroline-5-carboxylate reductase (No1) | 1-pyrroline-5-carboxylate + 2 H+ + NADPH + 4.0026e-07 prot_C5DJQ4 → L-proline + NADP(+) | cytoplasm | - | PRO3 [C5DJQ4_LACTC] | -
r_4042No1: raffinose invertase (No1) | raffinose [extracellular] + 8.6806e-06 prot_C5DHI6 [cytoplasm] → D-fructose [extracellular] + melibiose [extracellular] | several | - | HIS6 [C5DHI6_LACTC] | -
r_0503No1: glycine hydroxymethyltransferase (No1) | L-serine [mitochondrion] + THF [mitochondrion] + 1.8519e-05 prot_C5DNN2 [cytoplasm] → 5,10-methylenetetrahydrofolate [mitochondrion] + H2O [mitochondrion] + L-glycine [mitochondrion] | several | - | SHM1 [C5DNN2_LACTC] | -
r_0503_REVNo1: glycine hydroxymethyltransferase (reversible) (No1) | 5,10-methylenetetrahydrofolate [mitochondrion] + H2O [mitochondrion] + L-glycine [mitochondrion] + 1.7581e-05 prot_C5DNN2 [cytoplasm] → L-serine [mitochondrion] + THF [mitochondrion] | several | - | SHM1 [C5DNN2_LACTC] | -